Nucleotide Salvage Pathway in Ilumatobacter nonamiensis YM16 303
Subsystem of EMBL GEMs Ilumatobacter nonamiensis YM16 303, a genome-scale metabolic model of Ilumatobacter nonamiensis YM16 303. It holds 108 reactions and 60 genes.
The model file names no subsystems; reactions are grouped by the subsystem or pathway that their identifiers have in BiGG, VMH, KEGG or MetaCyc, so a group may be only a fragment of its pathway.

- AMP + ATP <=> 2 ADP in the cytosol. Adenylate kinase (EC 2.7.4.3), encoded by WP_040493575.1.
- AMP + GTP <=> ADP + GDP in the cytosol. Adentylate kinase (GTP) (EC 2.7.4.4), encoded by WP_040493575.1.
- ATP => CAMP + Diphosphate in the cytosol. Adenylate cyclase (EC 4.6.1.1), encoded by WP_040491983.1 or WP_040495634.1 or WP_051062369.1 or WP_083914238.1 or WP_083915161.1 or WP_083915180.1 or (WP_083914846.1 and WP_083915161.1).
- CAMP + H2O => AMP + H+ in the cytosol. 3',5'-cyclic-nucleotide phosphodiesterase (EC 3.1.4.53), encoded by WP_051063468.1 or WP_083914083.1.
- ADPribose + H2O => AMP + 2 H+ + Alpha-D-Ribose 5-phosphate in the cytosol. ADPribose diphosphatase (EC 3.6.1.13), encoded by WP_040494641.1 or WP_051062548.1 or WP_051062669.1.
- ATP + H+ + H2O => ITP + Ammonium in the cytosol. ATP amine hydrolysis (spontaneous) (EC 3.5.4.18), spontaneous (no gene).
- AMP + ITP <=> ADP + IDP in the cytosol. Adentylate kinase (ITP), encoded by WP_040493575.1.
- H2O + ITP => H+ + IDP + Phosphate in the cytosol. Nucleoside-triphosphatase (ITP) (EC 3.6.1.5), encoded by WP_083914747.1.
- H2O + ITP => H+ + IMP + Diphosphate in the cytosol. Nucleoside triphosphate pyrophosphorylase (itp) (EC 3.6.1.8), encoded by WP_040491024.1 or WP_085946527.1.
- H2O + IMP => Inosine + Phosphate in the cytosol. 5'-nucleotidase (IMP) (EC 3.1.3.5), encoded by WP_040494496.1.
- Inosine + Phosphate <=> Hypoxanthine + Alpha-D-Ribose 1-phosphate in the cytosol. Purine-nucleoside phosphorylase (Inosine) (EC 2.4.2.15), encoded by WP_040492058.1.
- H2O + Hypoxanthine + Nicotinamide adenine dinucleotide => H+ + Nicotinamide adenine dinucleotide - reduced + Xanthine in the cytosol. Hypoxanthine dehydrogenase (EC 1.17.1.4), encoded by WP_040492735.1 or WP_040494264.1 or WP_051062587.1.
- Phosphate + Xanthosine <=> Alpha-D-Ribose 1-phosphate + Xanthine in the cytosol. Purine-nucleoside phosphorylase (Xanthosine) (EC 2.4.2.1), encoded by WP_040492058.1.
- Adenosine + Phosphate <=> Adenine + Alpha-D-Ribose 1-phosphate in the cytosol. Purine-nucleoside phosphorylase (Adenosine) (EC 2.4.2.1), encoded by WP_040492058.1.
- Adenine + H+ + H2O => Hypoxanthine + Ammonium in the cytosol. Adenine deaminase (EC 3.5.4.2), encoded by WP_051062289.1.
- Hypoxanthine + 5-Phospho-alpha-D-ribose 1-diphosphate => IMP + Diphosphate in the cytosol. Hypoxanthine phosphoribosyltransferase (Hypoxanthine) (EC 2.4.2.8), encoded by WP_040494262.1.
- Deoxyinosine + Phosphate <=> 2-Deoxy-D-ribose 1-phosphate + Hypoxanthine in the cytosol. Purine-nucleoside phosphorylase (Deoxyinosine) (EC 2.4.2.4), encoded by WP_040492058.1.
- Deoxyuridine + Phosphate <=> 2-Deoxy-D-ribose 1-phosphate + Uracil in the cytosol. Deoxyuridine phosphorylase (EC 2.4.2.4), encoded by WP_040492058.1.
- Deoxyadenosine + Phosphate <=> 2-Deoxy-D-ribose 1-phosphate + Adenine in the cytosol. Purine-nucleoside phosphorylase (Deoxyadenosine) (EC 2.4.2.1), encoded by WP_040492058.1.
- Deoxyguanosine + Phosphate <=> 2-Deoxy-D-ribose 1-phosphate + Guanine in the cytosol. Purine-nucleoside phosphorylase (Deoxyguanosine) (EC 2.4.2.4), encoded by WP_040492058.1.
- Guanine + 5-Phospho-alpha-D-ribose 1-diphosphate => GMP + Diphosphate in the cytosol. Guanine phosphoribosyltransferase (EC 2.4.2.8), encoded by WP_040494262.1 or WP_040494872.1.
- ATP + GMP <=> ADP + GDP in the cytosol. Guanylate kinase (GMP:ATP) (EC 2.7.4.8), encoded by WP_051063154.1.
- GMP + H2O => Guanosine + Phosphate in the cytosol. 5'-nucleotidase (GMP) (EC 3.1.3.5), encoded by WP_040494496.1.
- Guanosine + Phosphate <=> Guanine + Alpha-D-Ribose 1-phosphate in the cytosol. Purine-nucleoside phosphorylase (Guanosine) (EC 2.4.2.15), encoded by WP_040492058.1.
- Phosphate + Uridine <=> Alpha-D-Ribose 1-phosphate + Uracil in the cytosol. Pyrimidine-nucleoside phosphorylase (uracil) (EC 2.4.2.3), encoded by WP_040492567.1.
- 5,6-dihydrouracil + Nicotinamide adenine dinucleotide <=> H+ + Nicotinamide adenine dinucleotide - reduced + Uracil in the cytosol. Dihydrouracil dehydrogenase (NAD) (EC 1.3.1.1), no gene assigned.
- 5-Phospho-alpha-D-ribose 1-diphosphate + Uracil => Diphosphate + UMP in the cytosol. Uracil phosphoribosyltransferase (EC 2.4.2.9), encoded by WP_040493431.1 or WP_040494878.1.
- H2O + UMP => Phosphate + Uridine in the cytosol. 5'-nucleotidase (UMP) (EC 3.1.3.5), encoded by WP_040494496.1 or WP_083914596.1.
- ATP + Uridine => ADP + H+ + UMP in the cytosol. Uridine kinase  ATPUridine (EC 2.7.1.48), encoded by WP_083914484.1.
- ATP + UMP <=> ADP + UDP in the cytosol. UMP kinase (EC 2.7.4.4), encoded by WP_040491687.1 or WP_040493353.1.
- GTP + Uridine => GDP + H+ + UMP in the cytosol. Uridine kinase (GTP:Uridine) (EC 2.7.1.48), encoded by WP_083914484.1.
- Adenine + 5-Phospho-alpha-D-ribose 1-diphosphate => AMP + Diphosphate in the cytosol. Adenine phosphoribosyltransferase (EC 2.4.2.8), encoded by WP_040494872.1.
- H2O + Nicotinamide adenine dinucleotide + Xanthine => H+ + Nicotinamide adenine dinucleotide - reduced + Urate in the cytosol. Xanthine dehydrogenase (EC 1.17.1.4), encoded by WP_040492735.1 or WP_040494264.1 or WP_051062587.1.
- 5-Phospho-alpha-D-ribose 1-diphosphate + Xanthine => Diphosphate + Xanthosine 5'-phosphate in the cytosol. Xanthine phosphoribosyltransferase (EC 2.4.2.8), encoded by WP_040494262.1.
- H2O + Xanthosine 5'-phosphate => Phosphate + Xanthosine in the cytosol. 5'-nucleotidase (XMP) (EC 3.1.3.5), encoded by WP_040494496.1.
- Cytosine + H+ + H2O => Ammonium + Uracil in the cytosol. Cytosine deaminase (EC 3.5.4.1), encoded by WP_040491721.1 or WP_051063374.1 or WP_083915119.1.
- ATP + CMP <=> ADP + CDP in the cytosol. Cytidylate kinase (CMP) (EC 2.7.4.25), encoded by WP_040491687.1 or WP_040493353.1.
- ATP + CDP <=> ADP + CTP in the cytosol. Nucleoside-diphosphate kinase (ATP:CDP) (EC 2.7.4.6), encoded by WP_040492530.1.
- CTP + H2O => CDP + H+ + Phosphate in the cytosol. Nucleoside-triphosphatase (CTP) (EC 3.6.1.5), encoded by WP_083914747.1.
- CDP + H+ + Phosphoenolpyruvate => CTP + Pyruvate in the cytosol. Pyruvate kinase(4) (EC 2.7.1.40), encoded by WP_051062327.1.
- CTP + H2O => CMP + H+ + Diphosphate in the cytosol. Nucleoside triphosphate pyrophosphorylase (ctp) (EC 3.6.1.8), encoded by WP_040491024.1.
- CDP + Reduced thioredoxin => DCDP + H2O + Oxidized thioredoxin in the cytosol. Ribonucleoside-diphosphate reductase (CDP) (EC 1.17.4.1), encoded by WP_040492626.1 or WP_040492888.1 or (WP_051063054.1 and WP_085946548.1).
- ATP + DCMP <=> ADP + DCDP in the cytosol. Cytidylate kinase (dCMP) (EC 2.7.4.25), encoded by WP_040491687.1 or WP_040493353.1.
- ATP + DCDP <=> ADP + DCTP in the cytosol. Nucleoside-diphosphate kinase (ATP:dCDP) (EC 2.7.4.6), encoded by WP_040492530.1.
- DCTP + H+ + H2O => DUTP + Ammonium in the cytosol. DCTP deaminase (EC 3.5.4.13), encoded by WP_040492792.1.
- DUTP + H2O => DUMP + H+ + Diphosphate in the cytosol. DUTP diphosphatase (EC 3.6.1.23), encoded by WP_083914795.1.
- DUMP + H2O => Deoxyuridine + Phosphate in the cytosol. 5'-nucleotidase (dUMP) (EC 3.1.3.89), encoded by WP_040494496.1 or WP_083914596.1.
- ATP + Deoxyuridine => ADP + DUMP + H+ in the cytosol. Deoxyuridine kinase (ATP:Deoxyuridine) (EC 2.7.1.21), encoded by WP_040494579.1.
- DUMP + 5,10-Methylenetetrahydrofolate => 7,8-Dihydrofolate + DTMP in the cytosol. Thymidylate synthase (EC 2.1.1.45), no gene assigned.
- ATP + DTMP <=> ADP + DTDP in the cytosol. DTMP kinase (EC 2.7.4.9), encoded by WP_083914745.1.
- ATP + DTDP <=> ADP + DTTP in the cytosol. Nucleoside-diphosphate kinase (ATP:dTDP) (EC 2.7.4.6), encoded by WP_040492530.1.
- DTTP + H2O => DTMP + H+ + Diphosphate in the cytosol. Nucleoside triphosphate pyrophosphorylase (dttp) (EC 3.6.1.19), encoded by WP_040491024.1.
- DTMP + H2O => Phosphate + Thymidine in the cytosol. 5'-nucleotidase (dTMP) (EC 3.1.3.89), encoded by WP_040494496.1 or WP_083914596.1.
- ATP + Thymidine => ADP + DTMP + H+ in the cytosol. Thymidine kinase (ATP:thymidine) (EC 2.7.1.21), encoded by WP_040494579.1.
- ATP + DUMP <=> ADP + DUDP in the cytosol. Uridylate kinase (dUMP) (EC 2.7.4.9), encoded by WP_040493353.1.
- ATP + DUDP <=> ADP + DUTP in the cytosol. Nucleoside-diphosphate kinase (ATP:dUDP) (EC 2.7.4.6), encoded by WP_040492530.1.
- DCTP + H2O => DCMP + H+ + Diphosphate in the cytosol. Nucleoside triphosphate pyrophosphorylase (dctp) (EC 3.6.1.65), encoded by WP_040491024.1.
- DCMP + H2O => Deoxycytidine + Phosphate in the cytosol. 5'-nucleotidase (dCMP) (EC 3.1.3.89), encoded by WP_040494496.1.
- Deoxycytidine + H+ + H2O => Deoxyuridine + Ammonium in the cytosol. Deoxycytidine deaminase (EC 3.5.4.5), encoded by WP_051062601.1.
- 2 GTP => 2 Diphosphate + Cyclic diguanosine monophosphate in the cytosol. Diguanylate cyclase, encoded by WP_040491833.1 or WP_040493014.1 or WP_040495626.1 or WP_051062659.1 or WP_051063334.1 or WP_051063364.1 or WP_083914571.1.
- GTP + 2 H2O => GMP + 2 H+ + 2 Phosphate in the cytosol. GTP diphosphohydrolase (EC 3.6.1.5), encoded by WP_051063153.1.
- GTP + H+ + H2O => Ammonium + XTP in the cytosol. GTP amine hydrolysis (spontaneous), spontaneous (no gene).
- H2O + XTP => H+ + Diphosphate + Xanthosine 5'-phosphate in the cytosol. Nucleoside triphosphate pyrophosphorylase (xtp) (EC 3.6.1.66), encoded by WP_085946527.1.
- GTP => 3',5'-Cyclic GMP + Diphosphate in the cytosol. Guanylate cyclase (EC 4.6.1.2), encoded by WP_040491983.1 or WP_083915161.1.
- 3',5'-Cyclic GMP + H2O => GMP + H+ in the cytosol. 3',5'-cyclic-nucleotide phosphodiesterase (EC 3.1.4.35), encoded by WP_083914083.1.
- H2O + 5-Phosphoguanylyl(3->5)guanosine => 2 GMP + H+ in the cytosol. Linear diguanylate phosphodiesterase, no gene assigned.
- ATP + GDP <=> ADP + GTP in the cytosol. Nucleoside-diphosphate kinase (ATP:GDP) (EC 2.7.4.6), encoded by WP_040492530.1.
- ATP + UDP <=> ADP + UTP in the cytosol. Nucleoside-diphosphate kinase (ATP:UDP) (EC 2.7.4.6), encoded by WP_040492530.1.
- H2O + UTP => H+ + Diphosphate + UMP in the cytosol. Nucleoside triphosphate pyrophosphorylase (utp) (EC 3.6.1.8), encoded by WP_040491024.1.
- ATP + H+ + Nicotinate D-ribonucleotide <=> Deamino-NAD+ + Diphosphate in the cytosol. Nicotinate-nucleotide adenylyltransferase (EC 2.7.7.18), encoded by WP_083914866.1.
- H2O + Xanthosine 5'-phosphate => Phosphate + Xanthosine in the periplasm. 5'-nucleotidase (XMP) (EC 3.1.3.5), encoded by WP_085946484.1.
- H2O + IMP => Inosine + Phosphate in the periplasm. 5'-nucleotidase (IMP) (EC 3.1.3.5), encoded by WP_085946484.1.
- H2O + UMP => Phosphate + Uridine in the periplasm. 5'-nucleotidase (UMP) (EC 3.1.3.5), encoded by WP_085946484.1.
- DCMP + H2O => Deoxycytidine + Phosphate in the periplasm. 5'-nucleotidase (dCMP) (EC 3.1.3.89), encoded by WP_085946484.1.
- CMP + H2O => Cytidine + Phosphate in the cytosol. 5'-nucleotidase (CMP) (EC 3.1.3.91), encoded by WP_040494496.1.
- Cytidine + H+ + H2O => Ammonium + Uridine in the cytosol. Cytidine deaminase (EC 3.5.4.5), encoded by WP_051062601.1.
- ATP + Cytidine => ADP + CMP + H+ in the cytosol. ATP:cytidine 5'-phosphotransferase (EC 2.7.1.48), encoded by WP_083914484.1.
- Cytidine + GTP => CMP + GDP + H+ in the cytosol. Cytidine kinase (GTP) (EC 2.7.1.48), encoded by WP_083914484.1.
- CMP + H2O => Cytidine + Phosphate in the periplasm. 5'-nucleotidase (CMP) (EC 3.1.3.91), encoded by WP_085946484.1.
- DTMP + H2O => Phosphate + Thymidine in the periplasm. 5'-nucleotidase (dTMP) (EC 3.1.3.89), encoded by WP_085946484.1.
- DAMP + H2O => Deoxyadenosine + Phosphate in the periplasm. 5'-nucleotidase (dAMP) (EC 3.1.3.89), encoded by WP_085946484.1.
- AMP + H2O => Adenosine + Phosphate in the cytosol. 5'-nucleotidase (AMP) (EC 3.1.3.5), encoded by WP_040494496.1.
- Adenosine + H+ + H2O => Inosine + Ammonium in the cytosol. Adenosine deaminase (EC 3.5.4.4), encoded by WP_040492850.1 or WP_040493430.1.
- Adenosine + ATP => ADP + AMP + H+ in the cytosol. Adenosine kinase (EC 2.7.1.74), encoded by WP_040493575.1 or WP_040493635.1.
- AMP + H2O => Adenosine + Phosphate in the periplasm. 5'-nucleotidase (AMP) (EC 3.1.3.5), encoded by WP_085946484.1.
- DGMP + H2O => Deoxyguanosine + Phosphate in the periplasm. 5'-nucleotidase (dGMP) (EC 3.1.3.89), encoded by WP_085946484.1.
- GMP + H2O => Guanosine + Phosphate in the periplasm. 5'-nucleotidase (GMP) (EC 3.1.3.5), encoded by WP_085946484.1.
- GTP + H2O => GDP + H+ + Phosphate in the cytosol. Nucleoside-triphosphatase (GTP) (EC 3.6.5.6), encoded by WP_083914747.1.
- GTP + H2O => GMP + H+ + Diphosphate in the cytosol. Nucleoside triphosphate pyrophosphorylase (gtp) (EC 3.6.1.8), encoded by WP_040491024.1.
- ATP + H2O => AMP + H+ + Diphosphate in the cytosol. Nucleoside triphosphate pyrophosphorylase (atp) (EC 3.6.1.8), encoded by WP_040491024.1.
- H+ + Phosphoenolpyruvate + UDP => Pyruvate + UTP in the cytosol. Pyruvate kinase(2) (EC 2.7.1.40), encoded by WP_051062327.1.
- GDP + H+ + Phosphoenolpyruvate => GTP + Pyruvate in the cytosol. Pyruvate kinase(3) (EC 2.7.1.40), encoded by WP_051062327.1.
- ADP + Reduced thioredoxin => DADP + H2O + Oxidized thioredoxin in the cytosol. Ribonucleoside-diphosphate reductase (ADP) (EC 1.17.4.1), encoded by WP_040492626.1 or WP_040492888.1 or (WP_051063054.1 and WP_085946548.1).
- ATP + DAMP <=> ADP + DADP in the cytosol. Deoxyadenylate kinase (EC 2.7.4.3), encoded by WP_040493575.1.
- ATP + DADP <=> ADP + DATP in the cytosol. Nucleoside-diphosphate kinase (ATP:dADP) (EC 2.7.4.6), encoded by WP_040492530.1.
- DATP + H+ + H2O => DITP + Ammonium in the cytosol. DATP amine hydrolysis (spontaneous), spontaneous (no gene).
- DITP + H2O => DIMP + H+ + Diphosphate in the cytosol. Nucleoside triphosphate pyrophosphorylase (ditp) (EC 3.6.1.66), encoded by WP_040491024.1 or WP_085946527.1.
- DIMP + H2O => Deoxyinosine + Phosphate in the cytosol. 5'-nucleotidase (dIMP), encoded by WP_040494496.1.
- DATP + H2O => DAMP + H+ + Diphosphate in the cytosol. Nucleoside triphosphate pyrophosphorylase (datp) (EC 3.6.1.19), encoded by WP_040491024.1.
- DAMP + H2O => Deoxyadenosine + Phosphate in the cytosol. 5'-nucleotidase (dAMP) (EC 3.1.3.89), encoded by WP_040494496.1.
- Deoxyadenosine + H+ + H2O => Deoxyinosine + Ammonium in the cytosol. Deoxyadenosine deaminase (EC 3.5.4.4), encoded by WP_040492850.1.
- GDP + Reduced thioredoxin => DGDP + H2O + Oxidized thioredoxin in the cytosol. Ribonucleoside-diphosphate reductase (GDP) (EC 1.17.4.1), encoded by WP_040492626.1 or WP_040492888.1 or (WP_051063054.1 and WP_085946548.1).
- ATP + DGMP <=> ADP + DGDP in the cytosol. Deoxyguanylate kinase (dGMP:ATP) (EC 2.7.4.8), encoded by WP_051063154.1.
- ATP + DGDP <=> ADP + DGTP in the cytosol. Nucleoside-diphosphate kinase (ATP:dGDP) (EC 2.7.4.6), encoded by WP_040492530.1.
- DGTP + H2O => DGMP + H+ + Diphosphate in the cytosol. Nucleoside triphosphate pyrophosphorylase (dgtp) (EC 3.6.1.19), encoded by WP_040491024.1.
- DGMP + H2O => Deoxyguanosine + Phosphate in the cytosol. 5'-nucleotidase (dGMP) (EC 3.1.3.89), encoded by WP_040494496.1.
- DGTP + H2O => Deoxyguanosine + Inorganic triphosphate in the cytosol. Nucleoside triphosphate tripolyhydrolase (EC 3.1.5.1), encoded by WP_051062611.1.
- Reduced thioredoxin + UDP => DUDP + H2O + Oxidized thioredoxin in the cytosol. Ribonucleoside-diphosphate reductase (UDP) (EC 1.17.4.1), encoded by WP_040492626.1 or WP_040492888.1 or (WP_051063054.1 and WP_085946548.1).